A KEGG organism pathway
Organism: Chroicocephalus ridibundus (black-headed gull) (Eukaryotes > Animals > Birds > other Neoaves)
Genes are placed on KEGG's reference pathway by orthology. The organism may not use every step.
Only part of this genome's gene assignments is listed here.

Interactions and regulation (reference wiring, genes placed by orthology):
  SUGT1 activates NOD1.
  NOD1 activates ATG16L1 and RIPK2/134515376 [RIPK2].
  ATG16L1 binds ATG5 and ATG12.
  ATG16L1 activates GABARAPL2 group (GABARAPL2, GABARAPL1, MAP1LC3C, MAP1LC3B, MAP1LC3A, 134507958 [MAP1LC]).
  ATG12 activates GABARAPL2 group.
  ATG5 binds ATG12.
  ATG5 activates GABARAPL2 group.
  RIPK2/134515376 [RIPK2] activates IKBKG.
  IKBKG binds CHUK/IKBKB.
  CHUK/IKBKB phosphorylates NFKBIA/NFKBIB.
  NFKBIA/NFKBIB dissociates from NFKB1/RELA.
  NFKB1/RELA activates 134526614 [IL1B], 134525036 [IL18], IL6, 134518385 [CCL5] and 134510970 [CAMP]/134510971 [CAMP].
  RIPK2/134515376 [RIPK2] activates TAB1/TAB2/TAB3 and TRAF3.
  TRAF3 activates IKBKE.
  IKBKE binds TBK1 and TANK.
  IKBKE activates IRF7 by phosphorylation.
  IRF7 activates 134508930 [IFNA]/134508576 [IFNB].
  TAB1/TAB2/TAB3 binds MAP3K7.
  MAP3K7 activates CHUK/IKBKB, MAPK1, MAPK10/MAPK8/MAPK9 and MAPK12 group (MAPK12, MAPK11, MAPK13, MAPK14) by phosphorylation.
  MAPK1 activates JUN by phosphorylation.
  JUN activates 134526614 [IL1B], 134525036 [IL18], IL6, 134518385 [CCL5] and 134510970 [CAMP]/134510971 [CAMP].
  MAPK12 group activates JUN by phosphorylation.
  MAPK10/MAPK8/MAPK9 activates JUN by phosphorylation.
  SHARPIN activates RIPK2/134515376 [RIPK2] by ubiquitination.
  XIAP activates RIPK2/134515376 [RIPK2] by ubiquitination.
  BIRC2 activates RIPK2/134515376 [RIPK2] by ubiquitination.
  CARD9 activates RIPK2/134515376 [RIPK2].
  TRAF2/TRAF5/TRAF6 activates RIPK2/134515376 [RIPK2].
  TNFAIP3 activates RIPK2/134515376 [RIPK2].
  NLRX1 inhibits MAVS.
  MAVS activates TRAF3.
  ATP activates P2RX7.
  134509462 [PYCARD] activates 134518779 [CASP1].
  134514575 [IRF9] binds STAT1/STAT2.
  Calcium cation activates CASR/GPRC6A.
  CASR/GPRC6A activates PLCB1/PLCB4/PLCB2.
  PLCB1/PLCB4/PLCB2 activates D-myo-Inositol 1,4,5-trisphosphate.
  D-myo-Inositol 1,4,5-trisphosphate activates ITPR1/ITPR2.
  ITPR1/ITPR2 activates Calcium cation.
  RNASEL activates DHX33.
  DHX33 binds MAVS.
  MAVS binds MFN1/MFN2.
  134509462 [PYCARD] binds 134518779 [CASP1].
  CASP8 activates 134518779 [CASP1].
  CASP8 binds FADD.
  TLR4 activates TICAM1 and MYD88.
  TICAM1 activates IRF7.
  MYD88 activates IRAK4.
  IRAK4 binds TRAF6.
  IRAK4 activates IKBKG.
  NFKBIA/NFKBIB activates NFKB1/RELA by dissociation.
  TRAF6 binds IKBKG.
  134508930 [IFNA]/134508576 [IFNB] activates IFNAR1/IFNAR2.
  IFNAR1/IFNAR2 activates JAK1 and TYK2.
  JAK1 binds TYK2.
  JAK1 activates STAT1/STAT2.
  NAMPT activates CYBB.
  CYBB binds 134515637 [CYBA].
  L-Homocysteine activates CYBB.
  RIPK1 activates DNM1L.
  TXNIP binds TXN2/134508920 [TXN].
  SUGT1 binds HSP90AB1/HSP90AA1.
  NAIP activates NLRC4.
  NLRC4 binds 134509462 [PYCARD].
  134518779 [CASP1] activates 134526614 [IL1B] and 134525036 [IL18].
  RHOA activates PKN2.
  PRKCD activates NLRC4 by phosphorylation.
  TBK1 activates IRF7 and NFKB1/RELA.
  NFKB1/RELA activates 134508930 [IFNA]/134508576 [IFNB].

Genes:
  RNASEL (134519876): ribonuclease L [K01165]
  CTSB (134513649): cathepsin B [K01363; EC 3.4.22.1]
  134518779: caspase 1 [K01370; EC 3.4.22.36]
  BCL2 (134511696): apoptosis regulator Bcl-2 [K02161]
  FADD (134515144): FAS-associated death domain protein [K02373]
  NFKB1 (134516316): nuclear factor NF-kappa-B p105 subunit [K02580]
  NFKBIB (134509559): NF-kappa-B inhibitor beta [K02581]
  RIPK1 (134511674): receptor-interacting serine/threonine-protein kinase 1 [K02861; EC 2.7.11.1]
  TRAF2 (134523644): (RefSeq) TNF receptor-associated factor 2 isoform X1 [K03173; EC 2.3.2.27]
  TRAF3 (134514811): TNF receptor-associated factor 3 [K03174]
  TRAF6 (134514724): (RefSeq) TNF receptor-associated factor 6 [K03175; EC 2.3.2.27]
  PANX1 (134513157): pannexin 1 [K03443]
  NAMPT (134510308): nicotinamide phosphoribosyltransferase [K03462; EC 2.4.2.12]
  134508920: thioredoxin [K03671]
  TXN2 (134509312): thioredoxin [K03671]
  HSP90AB1 (134512886): molecular chaperone HtpG [K04079]
  HSP90AA1 (134514778): molecular chaperone HtpG [K04079]
  MAPK1 (134522686): mitogen-activated protein kinase 1/3 [K04371; EC 2.7.11.24]
  CASP8 (134518269): caspase 8 [K04398; EC 3.4.22.61]
  TAB1 (134509851): TAK1-binding protein 1 [K04403]
  TAB2 (134513121): TAK1-binding protein 2 [K04404]
  MAP3K7 (134513372): mitogen-activated protein kinase kinase kinase 7 [K04427; EC 2.7.11.25]
  MAPK10 (134515779): mitogen-activated protein kinase 8/9/10 (c-Jun N-terminal kinase) [K04440; EC 2.7.11.24]
  MAPK8 (134518029): mitogen-activated protein kinase 8/9/10 (c-Jun N-terminal kinase) [K04440; EC 2.7.11.24]
  MAPK9 (134521804): mitogen-activated protein kinase 8/9/10 (c-Jun N-terminal kinase) [K04440; EC 2.7.11.24]
  MAPK12 (134510256): p38 MAP kinase [K04441; EC 2.7.11.24]
  MAPK11 (134510257): p38 MAP kinase [K04441; EC 2.7.11.24]
  MAPK13 (134525691): p38 MAP kinase [K04441; EC 2.7.11.24]
  MAPK14 (134525693): p38 MAP kinase [K04441; EC 2.7.11.24]
  JUN (134520048): transcription factor AP-1 [K04448]
  CHUK (134517204): inhibitor of nuclear factor kappa-B kinase subunit alpha [K04467; EC 2.7.11.10]
  RHOA (134521709): Ras homolog gene family, member A [K04513]
  134526614: interleukin 1 beta [K04519]
  BCL2L1 (134522665): Bcl-2-like 1 (apoptosis regulator Bcl-X) [K04570]
  CASR (134523710): calcium-sensing receptor [K04612]
  GPRC6A (134513892): G protein-coupled receptor family C group 6 member A [K04622]
  134514575: interferon regulatory factor 9 [K04693]
  XIAP (134520766): (RefSeq) E3 ubiquitin-protein ligase XIAP isoform X1 [K04725; EC 2.3.2.27]
  MYD88 (134511020): myeloid differentiation primary response protein MyD88 [K04729]
  IRAK4 (134510165): interleukin-1 receptor-associated kinase 4 [K04733; EC 2.7.11.1]
  NFKBIA (134515080): NF-kappa-B inhibitor alpha [K04734]
  RELA (134508086): transcription factor p65 [K04735]
  ITPR1 (134521711): inositol 1,4,5-triphosphate receptor type 1 [K04958]
  ITPR2 (134525955): inositol 1,4,5-triphosphate receptor type 2 [K04959]
  134518521: transient receptor potential cation channel subfamily V member 2 [K04971]
  TRPM2 (134517349): transient receptor potential cation channel subfamily M member 2 [K04977; EC 3.6.1.13]
  TRPM7 (134520315): transient receptor potential cation channel subfamily M member 7 [K04982; EC 2.7.11.1]
  IFNAR1 (134520679): interferon receptor 1 [K05130]
  IFNAR2 (134520686): interferon receptor 2 [K05131]
  P2RX7 (134523092): P2X purinoceptor 7 isoform X1 [K05220]
  IL6 (134510572): interleukin 6 [K05405]
  TBK1 (134510130): TANK-binding kinase 1 [K05410; EC 2.7.11.10]
  134508930: interferon alpha [K05414]
  134508576: interferon beta [K05415]
  134525036: interleukin 18 [K05482]
  TICAM1 (134526321): toll-like receptor adapter molecule 1 [K05842]
  PLCB1 (134513993): phosphatidylinositol phospholipase C, beta [K05858; EC 3.1.4.11]
  PLCB4 (134513994): phosphatidylinositol phospholipase C, beta [K05858; EC 3.1.4.11]
  PLCB2 (134514681): phosphatidylinositol phospholipase C, beta [K05858; EC 3.1.4.11]
  VDAC1 (134521981): voltage-dependent anion channel protein 1 [K05862]
  MFN2 (134524000): mitofusin 2 [K06030; EC 3.6.5.-]
  PRKCD (134521495): novel protein kinase C delta type [K06068; EC 2.7.11.13]
  YWHAE (134518278): 14-3-3 protein epsilon [K06630]
  IKBKB (134526705): inhibitor of nuclear factor kappa-B kinase subunit beta [K07209; EC 2.7.11.10]
  IKBKG (134509819): inhibitor of nuclear factor kappa-B kinase subunit gamma [K07210]
  IKBKE (134525655): inhibitor of nuclear factor kappa-B kinase subunit epsilon [K07211; EC 2.7.11.10]
  134515637: cytochrome b-245, alpha polypeptide [K08009]
  ATG12 (134508474): (RefSeq) ubiquitin-like protein ATG12 [K08336]
  ATG5 (134513341): autophagy-related protein 5 [K08339]
  GABARAPL2 (134515712): (RefSeq) gamma-aminobutyric acid receptor-associated protein-like 2 [K08341]
  GABARAPL1 (134525459): (RefSeq) gamma-aminobutyric acid receptor-associated protein-like 1 [K08341]
  NOD1 (134511397): nucleotide-binding oligomerization domain-containing protein 1 [K08727]
  RIPK2 (134512101): receptor-interacting serine/threonine-protein kinase 2 [K08846; EC 2.7.11.1]
  134515376: receptor-interacting serine/threonine-protein kinase 2 [K08846; EC 2.7.11.1]
  IRF7 (134514379): interferon regulatory factor 7 [K09447]
  TRAF5 (134512784): (RefSeq) TNF receptor-associated factor 5 [K09849]
  TLR4 (134523873): (RefSeq) toll-like receptor 4 [K10160]
  134507958: microtubule-associated protein 1 light chain [K10435]
  MAP1LC3C (134513836): microtubule-associated protein 1 light chain [K10435]
  MAP1LC3B (134515625): microtubule-associated protein 1 light chain [K10435]
  MAP1LC3A (134522342): microtubule-associated protein 1 light chain [K10435]
  SHARPIN (134512323): (RefSeq) LOW QUALITY PROTEIN: sharpin [K10630; EC 2.3.2.31]
  JAK1 (134519805): Janus kinase 1 [K11217; EC 2.7.10.2]
  TYK2 (134507963): non-receptor tyrosine-protein kinase TYK2 [K11219; EC 2.7.10.2]
  STAT1 (134518117): signal transducer and activator of transcription 1 [K11220]
  STAT2 (134526786): signal transducer and activator of transcription 2 [K11221]
  TNFAIP3 (134513199): (RefSeq) tumor necrosis factor alpha-induced protein 3 [K11859; EC 3.4.19.12]
  BRCC3 (134521007): (RefSeq) lys-63-specific deubiquitinase BRCC36 [K11864; EC 3.4.19.-]
  134518385: C-C motif chemokine 5 [K12499]
  MAVS (134516401): mitochondrial antiviral-signaling protein [K12648]
  TANK (134518718): TRAF family member-associated NF-kappa-B activator [K12650]
  NLRX1 (134525079): NLR family member X1 [K12653]
  TAB3 (134519409): TAK1-binding protein 3 [K12793]
  CARD9 (134523754): caspase recruitment domain-containing protein 9 [K12794]
  SUGT1 (134515789): suppressor of G2 allele of SKP1 [K12795]
  ERBIN (134508245): erbb2-interacting protein [K12796]
  134509462: apoptosis-associated speck-like protein containing a CARD [K12799]
  134522909: NACHT, LRR and PYD domains-containing protein 1a allele 5-like isoform X1 [K12801]
  PSTPIP1 (134521046): proline-serine-threonine phosphatase interacting protein 1 [K12804]
  NLRC4 (134512920): NLR family CARD domain-containing protein 4 [K12805]
  NAIP (134508155): baculoviral IAP repeat-containing protein 1 [K12807]
  134510970: cathelicidin-3-like [K13916]
  134510971: cathelicidin-2-like [K13916]
  VDAC2 (134516911): voltage-dependent anion channel protein 2 [K15040]
  VDAC3 (134526706): voltage-dependent anion channel protein 3 [K15041]
  BIRC2 (134513373): (RefSeq) baculoviral IAP repeat-containing protein 2 [K16060]
  DNM1L (134508220): dynamin 1-like protein [K17065; EC 3.6.5.5]
  DHX33 (134518254): ATP-dependent RNA helicase DHX33 [K17820; EC 5.6.2.6]
  ATG16L1 (134517023): autophagy-related protein 16-1 [K17890]
  MCU (134516828): calcium uniporter protein, mitochondrial [K20858]
  NEK7 (134519938): serine/threonine-protein kinase Nek7 [K20876; EC 2.7.11.34]
  134508003: guanylate-binding protein 1-like [K20899]
  134509591: guanylate-binding protein 1-like isoform X1 [K20899]
  134509604: guanylate-binding protein 1-like isoform X1 [K20899]
  ANTXR2 (134515873): anthrax toxin receptor [K20909]
  ANTXRL (134517506): anthrax toxin receptor [K20909]
  ANTXR1 (134526642): anthrax toxin receptor [K20909]
  TXNIP (134525936): thioredoxin-interacting protein [K20910]
  TP53BP1 (134521166): tumor suppressor p53-binding protein 1 [K20915]
  134512462: beta-defensin 4 [K21100]
  MFN1 (134517177): mitofusin 1 [K21356; EC 3.6.5.-]
  CYBB (134523898): NADPH oxidase 2 [K21421; EC 1.-.-.-]
  PKN2 (134520009): serine/threonine-protein kinase N2 [K23691; EC 2.7.11.13]

The pathway described above: NOD-like receptor signaling pathway - Chroicocephalus ridibundus (black-headed gull)
KEGG pathway crid04621
Class: Organismal Systems > Immune system
